# Lipid metabolism > galactolipid and sulfolipid biosynthesis > galactolipid galactosyltransferase (SFR2)

Organism: Setaria italica
Source: MapMan bin assignment (PLAZA 5.0)

Genes assigned to this bin (1):
- Seita.8G237500

Identifier: 5.3.4
Parent bin: Lipid metabolism > galactolipid and sulfolipid biosynthesis
